Organism: Schaalia turicensis ACS-279-V-Col4. Proteins placed by automatic annotation (unreviewed entries).

Sub-pathway: L-homoserine from L-aspartate
Step 1 of 3: aspartate kinase (EC 2.7.2.4). Genes: HMPREF9241_00186 (K0ZKF4)
  L-aspartate + ATP = 4-phospho-L-aspartate + ADP [RHEA:23776]
Step 2 of 3: aspartate-semialdehyde dehydrogenase (EC 1.2.1.11). Genes: asd (HMPREF9241_00185, K0Z7V4)
  L-aspartate 4-semialdehyde + phosphate + NADP(+) = 4-phospho-L-aspartate + NADPH + H(+) [RHEA:24284]
Step 3 of 3: homoserine dehydrogenase (EC 1.1.1.3). Genes: HMPREF9241_01069 (K0Z2T5)
  L-homoserine + NAD(+) = L-aspartate 4-semialdehyde + NADH + H(+) [RHEA:15757]
  L-homoserine + NADP(+) = L-aspartate 4-semialdehyde + NADPH + H(+) [RHEA:15761]

Pathway: L-methionine biosynthesis via de novo pathway (amino-acid biosynthesis) in Schaalia turicensis ACS-279-V-Col4.
